Glutathione biosynthesis in Salvator merianae

Class: Sulfur metabolism. Proteins placed by automatic annotation (unreviewed entries).

Sub-pathway: glutathione from L-cysteine and L-glutamate
Step 1 of 2: glutamate--cysteine ligase (EC 6.3.2.2). Genes: ENSSMRG00000011456.1 (A0A8D0BXT7)
  L-cysteine + L-glutamate + ATP = gamma-L-glutamyl-L-cysteine + ADP + phosphate + H(+) [RHEA:13285]
Step 2 of 2: glutathione synthase (EC 6.3.2.3). Genes: ENSSMRG00000001989.1 (A0A8D0B4E8)
  gamma-L-glutamyl-L-cysteine + glycine + ATP = glutathione + ADP + phosphate + H(+) [RHEA:13557]
  gamma-L-glutamyl-(2S)-2-aminobutanoate + glycine + ATP = ophthalmate + ADP + phosphate + H(+) [RHEA:72075]

Not placed at a step:
Other members. Genes: ENSSMRG00000014663.1 (A0A8D0C8C3)
